Organism: Lolium perenne
Source: MapMan bin assignment (PLAZA 5.0)

Genes assigned to this bin (17):
V3.Lp_chr3_0G11344, V3.Lp_chr6_0G20070, V3.Lp_chr3_0G17308, V3.Lp_chr3_0G25918, V3.Lp_chr3_0G14258, V3.Lp_chr4_0G2162, V3.Lp_chr2_0G18510, V3.Lp_chr1_0G19108, V3.Lp_chr4_0G27944, V3.Lp_chr1_0G11022, V3.Lp_chr6_0G12596, V3.Lp_chr2_0G2060, V3.Lp_chr5_0G7078, V3.Lp_chr4_0G26634, V3.Lp_chr6_0G6976, V3.Lp_chr7_0.1G9264, V3.Lp_chr4_0G11524

MapMan bin: RNA biosynthesis > transcriptional regulation > C2C2 transcription factor superfamily > GATA trancription factor families > transcription factor (A/B-GATA)
Identifier: 15.5.1.3.1
Parent bin: RNA biosynthesis > transcriptional regulation > C2C2 transcription factor superfamily > GATA trancription factor families
